Peptide metabolism in Esox lucius
Subsystem of 8010 (GEMsforTrophicLevels), a genome-scale metabolic model of Esox lucius. It holds 242 reactions.

reaction | equation | compartment | EC | gene rule | PMID
ALAARGCYSr: Metabolism (Formation/Degradation) of AlaArgCys | 2 H2O + Alanyl-Arginyl-Cysteine <-> alanine + arginine + cysteine | cytosol | - | - | -
ALAARGGLYr: Metabolism (Formation/Degradation) of AlaArgGly | 2 H2O + Alanyl-Arginyl-Glycine <-> alanine + arginine + glycine | cytosol | - | - | -
ALAASNLEUr: Metabolism (Formation/Degradation) of AlaAsnLeu | 2 H2O + Alanyl-Asparaginyl-Leucine <-> alanine + asparagine + leucine | cytosol | - | - | -
ALAGLYLYSr: Metabolism (Formation/Degradation) of AlaGlyLys | 2 H2O + Alanyl-Glycyl-Lysine <-> alanine + glycine + lysine | cytosol | - | - | -
ALAHISALAr: Metabolism (Formation/Degradation) of AlaHisAla | 2 H2O + Alanyl-Histidyl-Alanine <-> 2 alanine + histidine | cytosol | - | - | -
ALALYSTHRr: Metabolism (Formation/Degradation) of AlaLysThr | 2 H2O + Alanyl-Lysine-Threonine <-> alanine + lysine + threonine | cytosol | - | - | -
ARGALAPHEr: Metabolism (Formation/Degradation) of ArgAlaPhe | 2 H2O + Arginyl-Alanine-Phenylalanine <-> alanine + arginine + phenylalanine | cytosol | - | - | -
ARGALATHRr: Metabolism (Formation/Degradation) of ArgAlaThr | 2 H2O + Arginyl-Alanyl-Threonine <-> alanine + arginine + threonine | cytosol | - | - | -
ASPALAARGr: Metabolism (Formation/Degradation) of AspAlaArg | 2 H2O + Asparaginyl-Alanyl-Arginine <-> alanine + arginine + aspartate | cytosol | - | - | -
GLUTRPALAr: Metabolism (Formation/Degradation) of GluTrpAla | 2 H2O + Glutamyl-Tryptophanyl-Alanine <-> alanine + glutamate + tryptophan | cytosol | - | - | -
HISGLNALAr: Metabolism (Formation/Degradation) of HisGlnAla | 2 H2O + Histidyl-Glutaminyl-Alanine <-> alanine + glutamine + histidine | cytosol | - | - | -
HISLYSALAr: Metabolism (Formation/Degradation) of HisLysAla | 2 H2O + Histidyl-Lysyl-Alanine <-> alanine + histidine + lysine | cytosol | - | - | -
LEUALAARGr: Metabolism (Formation/Degradation) of LeuAlaArg | 2 H2O + Leucyl-Alanyl-Arginine <-> alanine + arginine + leucine | cytosol | - | - | -
PHELYSALAr: Metabolism (Formation/Degradation) of PheLysAla | 2 H2O + Phenylalanyl-Lysyl-Alanine <-> alanine + lysine + phenylalanine | cytosol | - | - | -
SERARGALAr: Metabolism (Formation/Degradation) of SerArgAla | 2 H2O + Seryl-Arginyl-Alanine <-> alanine + arginine + serine | cytosol | - | - | -
TRPALAPROr: Metabolism (Formation/Degradation) of TrpAlaPro | 2 H2O + Tryptophanyl-Alanyl-Proline <-> alanine + proline + tryptophan | cytosol | - | - | -
TRPARGALAr: Metabolism (Formation/Degradation) of TrpArgAla | 2 H2O + Tryptophanyl-Arginyl-Alanine <-> alanine + arginine + tryptophan | cytosol | - | - | -
TYRALAr: Metabolism (Formation/Degradation) of TyrAla | H2O + Tyrosyl-Alanine <-> alanine + tyrosine | cytosol | - | - | -
TYRALAPHEr: Metabolism (Formation/Degradation) of TyrAlaPhe | 2 H2O + Tyrosyl-Alaninyl-Phenylalanine <-> alanine + phenylalanine + tyrosine | cytosol | - | - | -
ARGLEUPHEr: Metabolism (Formation/Degradation) of ArgLeuPhe | 2 H2O + Arginyl-Leucyl-Phenylalanine <-> arginine + leucine + phenylalanine | cytosol | - | - | -
ARGALAALAr: Metabolism (Formation/Degradation) of ArgAlaAla | arginine + D-alanyl-D-alanine <-> H2O + Arginyl-Alanyl-Alanine | cytosol | - | - | -
ARGARGr: Metabolism (Formation/Degradation) of ArgArg | H2O + Arginyl-Arginine <-> 2 arginine | cytosol | - | - | -
ARGARGLYSr: Metabolism (Formation/Degradation) of ArgArgLys | 2 H2O + Arginyl-Arginyl-Lysine <-> 2 arginine + lysine | cytosol | - | - | -
ARGARGMETr: Metabolism (Formation/Degradation) of ArgArgMet | 2 H2O + Arginyl-Arginyl-Metheonine <-> 2 arginine + methionine | cytosol | - | - | -
ARGCYSGLYr: Metabolism (Formation/Degradation) of ArgCysGly | 2 H2O + Arginyl-Cystinyl-Glycine <-> arginine + cysteine + glycine | cytosol | - | - | -
ARGCYSSERr: Metabolism (Formation/Degradation) of ArgCysSer | 2 H2O + Arginyl-Cystinyl-Serine <-> arginine + cysteine + serine | cytosol | - | - | -
ARGGLUGLUr: Metabolism (Formation/Degradation) of ArgGluGlu | 2 H2O + Arginyl-Glutamyl-Glutamate <-> arginine + 2 glutamate | cytosol | - | - | -
ARGGLUPROr: Metabolism (Formation/Degradation) of ArgGluPro | 2 H2O + Arginyl-Glutamyl-Proline <-> arginine + glutamate + proline | cytosol | - | - | -
ARGGLYGLYr: Metabolism (Formation/Degradation) of ArgGlyGly | arginine + Glycyl-Glycine <-> H2O + Arginyl-Glycyl-Glycine | cytosol | - | - | -
ARGHISTHRr: Metabolism (Formation/Degradation) of ArgHisThr | 2 H2O + Arginyl-Histidyl-Threonine <-> arginine + histidine + threonine | cytosol | - | - | -
ARGLYSASPr: Metabolism (Formation/Degradation) of ArgLysAsp | 2 H2O + Arginyl-Lysyl-Aspartate <-> arginine + aspartate + lysine | cytosol | - | - | -
ARGPHEARGr: Metabolism (Formation/Degradation) of ArgPheArg | 2 H2O + Arginyl-Phenylalanine-Arginine <-> 2 arginine + phenylalanine | cytosol | - | - | -
ARGPROMETr: Metabolism (Formation/Degradation) of ArgProMet | 2 H2O + Arginyl-Prolyl-Methionine <-> arginine + methionine + proline | cytosol | - | - | -
ARGPROTHRr: Metabolism (Formation/Degradation) of ArgProThr | 2 H2O + Arginyl-Prolyl-Threonine <-> arginine + proline + threonine | cytosol | - | - | -
ARGSERSERr: Metabolism (Formation/Degradation) of ArgSerSer | 2 H2O + Arginyl-Seryl-Serine <-> arginine + 2 serine | cytosol | - | - | -
ARGTYRVALr: Metabolism (Formation/Degradation) of ArgtyrVal | 2 H2O + Argtyrval <-> arginine + tyrosine + valine | cytosol | - | - | -
ARGVALCYSr: Metabolism (Formation/Degradation) of ArgValCys | 2 H2O + Arginyl-Valyl-Cysteine <-> arginine + cysteine + valine | cytosol | - | - | -
ARGVALTRPr: Metabolism (Formation/Degradation) of ArgValTrp | 2 H2O + Arginyl-Valyl-Tryptophan <-> arginine + tryptophan + valine | cytosol | - | - | -
ASNASNARGr: Metabolism (Formation/Degradation) of AsnAsnArg | 2 H2O + Asparaginyl-Asparaginyl-Arginine <-> arginine + 2 asparagine | cytosol | - | - | -
GLUARGLEUr: Metabolism (Formation/Degradation) of GluArgLeu | 2 H2O + Glutaminyl-Arginyl-Leucine <-> arginine + glutamate + leucine | cytosol | - | - | -
HISARGCYSr: Metabolism (Formation/Degradation) of HisArgCys | 2 H2O + Histidyl-Arginyl-Cysteine <-> arginine + cysteine + histidine | cytosol | - | - | -
HISARGSERr: Metabolism (Formation/Degradation) of HisArgSer | 2 H2O + Histidyl-Arginyl-Serine <-> arginine + histidine + serine | cytosol | - | - | -
HISPHEARGr: Metabolism (Formation/Degradation) of HisPheArg | 2 H2O + Histidyl-Phenylalanyl-Arginine <-> arginine + histidine + phenylalanine | cytosol | - | - | -
ILEARGILEr: Metabolism (Formation/Degradation) of IleArgIle | 2 H2O + Isoleucyl-Arginyl-Isoleucine <-> arginine + 2 isoleucine | cytosol | - | - | -
ILEGLYARGr: Metabolism (Formation/Degradation) of IleGlyArg | 2 H2O + Isolecyl-Glycyl-Arginine <-> arginine + glycine + isoleucine | cytosol | - | - | -
ILESERARGr: Metabolism (Formation/Degradation) of IleSerArg | 2 H2O + Isolecyl-Seryl-Arginine <-> arginine + isoleucine + serine | cytosol | - | - | -
LEUPROARGr: Metabolism (Formation/Degradation) of LeuProArg | 2 H2O + Leucyl-Prolyl-Arginine <-> arginine + leucine + proline | cytosol | - | - | -
LEUTRPARGr: Metabolism (Formation/Degradation) of LeuTrpArg | 2 H2O + Leucyl-Tryptophanyl-Arginine <-> arginine + leucine + tryptophan | cytosol | - | - | -
LYSARGLEUr: Metabolism (Formation/Degradation) of LysArgLeu | H+ + 2 H2O + Lysyl-Arginyl-Leucine <-> arginine + leucine + lysine | cytosol | - | - | -
LYSTRPARGr: Metabolism (Formation/Degradation) of LysTrpArg | 2 H2O + Lysyl-Tryptophanyl-Arginine <-> arginine + lysine + tryptophan | cytosol | - | - | -
METARGLEUr: Metabolism (Formation/Degradation) of MetArgLeu | 2 H2O + Methionyl-Arginyl-Leucine <-> arginine + leucine + methionine | cytosol | - | - | -
METGLYARGr: Metabolism (Formation/Degradation) of MetGlyArg | 2 H2O + Methionyl-Glycyl-Arginine <-> arginine + glycine + methionine | cytosol | - | - | -
METPHEARGr: Metabolism (Formation/Degradation) of MetPheArg | 2 H2O + Methionyl-Phenylalanyl-Arginine <-> arginine + methionine + phenylalanine | cytosol | - | - | -
PHEPROARGr: Metabolism (Formation/Degradation) of PheProArg | 2 H2O + Phenylalanyl-Prolyl-Arginine <-> arginine + phenylalanine + proline | cytosol | - | - | -
PROARGASPr: Metabolism (Formation/Degradation) of ProArgAsp | 2 H2O + Prolyl-Arginyl-Aspartate <-> arginine + aspartate + proline | cytosol | - | - | -
PROARGCYSr: Metabolism (Formation/Degradation) of ProArgCys | 2 H2O + Prolyl-Arginyl-Cysteine <-> arginine + cysteine + proline | cytosol | - | - | -
PROLEUARGr: Metabolism (Formation/Degradation) of ProLeuArg | 2 H2O + Prolyl-Leucyl-Arginine <-> arginine + leucine + proline | cytosol | - | - | -
PROPROARGr: Metabolism (Formation/Degradation) of ProProArg | 2 H2O + Prolyl-Prolyl-Arginine <-> arginine + 2 proline | cytosol | - | - | -
SERARGTRPr: Metabolism (Formation/Degradation) of SerArgTrp | 2 H2O + Seryl-Arginyl-Tryptophan <-> arginine + serine + tryptophan | cytosol | - | - | -
SERCYSARGr: Metabolism (Formation/Degradation) of SerCysArg | 2 H2O + Seryl-Cysteinyl-Arginine <-> arginine + cysteine + serine | cytosol | - | - | -
THRARGTYRr: Metabolism (Formation/Degradation) of ThrArgtyr | 2 H2O + Threonyl-Arginyl-Tyrosine <-> arginine + threonine + tyrosine | cytosol | - | - | -
THRILEARGr: Metabolism (Formation/Degradation) of ThrIleArg | 2 H2O + Threonyl-Isoleucyl-Arginine <-> arginine + isoleucine + threonine | cytosol | - | - | -
THRMETARGr: Metabolism (Formation/Degradation) of ThrMetArg | 2 H2O + Threonyl-Methionyl-Arginine <-> arginine + methionine + threonine | cytosol | - | - | -
THRPHEARGr: Metabolism (Formation/Degradation) of ThrPheArg | 2 H2O + Threonyl-Phenylalanyl-Arginine <-> arginine + phenylalanine + threonine | cytosol | - | - | -
THRSERARGr: Metabolism (Formation/Degradation) of ThrSerArg | 2 H2O + Threonyl-Seryl-Arginine <-> arginine + serine + threonine | cytosol | - | - | -
THRTHRARGr: Metabolism (Formation/Degradation) of ThrThrArg | 2 H2O + Threonyl-Threonyl-Arginine <-> arginine + 2 threonine | cytosol | - | - | -
TRPMETARGr: Metabolism (Formation/Degradation) of TrpMetArg | 2 H2O + Tryptophanyl-Methionyl-Arginine <-> arginine + methionine + tryptophan | cytosol | - | - | -
TYRARGGLUr: Metabolism (Formation/Degradation) of TyrArgGlu | 2 H2O + Tyrosyl-Arginyl-Glutamate <-> arginine + glutamate + tyrosine | cytosol | - | - | -
TYRARGSERr: Metabolism (Formation/Degradation) of TyrArgSer | 2 H2O + Tyrosyl-Arginyl-Serine <-> arginine + serine + tyrosine | cytosol | - | - | -
TYRASPARGr: Metabolism (Formation/Degradation) of TyrAspArg | 2 H2O + Tyrosyl-Aspartyl-Arginine <-> arginine + aspartate + tyrosine | cytosol | - | - | -
TYRLEUARGr: Metabolism (Formation/Degradation) of TyrLeuArg | 2 H2O + Tyrosyl-Leucyl-Arginine <-> arginine + leucine + tyrosine | cytosol | - | - | -
VALARGGLYr: Metabolism (Formation/Degradation) of ValArgGly | 2 H2O + Valyl-Arginyl-Glycine <-> arginine + glycine + valine | cytosol | - | - | -
VALPHEARGr: Metabolism (Formation/Degradation) of ValPheArg | 2 H2O + Valyl-Phenylalanyl-Arginine <-> arginine + phenylalanine + valine | cytosol | - | - | -
VALSERARGr: Metabolism (Formation/Degradation) of ValSerArg | 2 H2O + Valyl-Seryl-Arginine <-> arginine + serine + valine | cytosol | - | - | -
CYSSERMETr: Metabolism (Formation/Degradation) of CysSerMet | 2 H2O + Cystyl-Seryl-Methionine <-> cysteine + methionine + serine | cytosol | - | - | -
ASNCYSCYSr: Metabolism (Formation/Degradation) of AsnCysCys | 2 H2O + Asparaginyl-Cysteinyl-Cysteine <-> asparagine + 2 cysteine | cytosol | - | - | -
ASNMETPROr: Metabolism (Formation/Degradation) of AsnMetPro | 2 H2O + Asparaginyl-Methionyl-Proline <-> asparagine + methionine + proline | cytosol | - | - | -
ASNPHEASPr: Metabolism (Formation/Degradation) of AsnPheAsp | 2 H2O + Asparaginyl-Phenylalanyl-Aspartate <-> asparagine + aspartate + phenylalanine | cytosol | - | - | -
ASNPHECYSr: Metabolism (Formation/Degradation) of AsnPheCys | 2 H2O + Asparaginyl-Phenylalanyl-Cysteine <-> asparagine + cysteine + phenylalanine | cytosol | - | - | -
ASNTYRGLYr: Metabolism (Formation/Degradation) of AsntyrGly | 2 H2O + Asparaginyl-Tyrosyl-Glycine <-> asparagine + glycine + tyrosine | cytosol | - | - | -
ASNTYRPHEr: Metabolism (Formation/Degradation) of AsntyrPhe | 2 H2O + Asparaginyl-Tyrosyl-Phenylalanine <-> asparagine + phenylalanine + tyrosine | cytosol | - | - | -
ASNTYRTHRr: Metabolism (Formation/Degradation) of AsntyrThr | 2 H2O + Asparaginyl-Tyrosyl-Threonine <-> asparagine + threonine + tyrosine | cytosol | - | - | -
ASPASNGLUr: Metabolism (Formation/Degradation) of AspAsnGlu | 2 H2O + Aspartyl-Asparaginyl-Glutamate <-> asparagine + aspartate + glutamate | cytosol | - | - | -
ASPVALASNr: Metabolism (Formation/Degradation) of AspValAsn | 2 H2O + Aspartyl-Valyl-Asparagine <-> asparagine + aspartate + valine | cytosol | - | - | -
CYSASNMETr: Metabolism (Formation/Degradation) of CysAsnMet | 2 H2O + Cystyl-Asparaginyl-Methionine <-> asparagine + cysteine + methionine | cytosol | - | - | -
CYSTYRASNr: Metabolism (Formation/Degradation) of CystyrAsn | 2 H2O + Cystyl-Tyrosyl-Asparagine <-> asparagine + cysteine + tyrosine | cytosol | - | - | -
GLNASNGLNr: Metabolism (Formation/Degradation) of GlnAsnGln | 2 H2O + Glutaminyl-Asparaginyl-Glutamine <-> asparagine + 2 glutamine | cytosol | - | - | -
GLUASNLEUr: Metabolism (Formation/Degradation) of GluAsnLeu | 2 H2O + Glutaminyl-Asparaginyl-Leucine <-> asparagine + glutamate + leucine | cytosol | - | - | -
GLYHISASNr: Metabolism (Formation/Degradation) of GlyHisAsn | 2 H2O + Glycyl-Histidyl-Asparagine <-> asparagine + glycine + histidine | cytosol | - | - | -
ILEASNHISr: Metabolism (Formation/Degradation) of IleAsnHis | 2 H2O + Isoleucyl-Asparaginyl-Histidine <-> asparagine + histidine + isoleucine | cytosol | - | - | -
LEUASNASPr: Metabolism (Formation/Degradation) of LeuAsnAsp | 2 H2O + Leucyl-Asparaginyl-Aspartate <-> asparagine + aspartate + leucine | cytosol | - | - | -
METASNTYRr: Metabolism (Formation/Degradation) of MetAsntyr | 2 H2O + Methionyl-Asparaginyl-Tyrosine <-> asparagine + methionine + tyrosine | cytosol | - | - | -
PHEASNMETr: Metabolism (Formation/Degradation) of PheAsnMet | 2 H2O + Phenylalanyl-Asparaginyl-Methionine <-> asparagine + methionine + phenylalanine | cytosol | - | - | -
PHEPHEASNr: Metabolism (Formation/Degradation) of PhePheAsn | 2 H2O + Phenylalanyl-Phenylalaninyl-Asparagine <-> asparagine + 2 phenylalanine | cytosol | - | - | -
PROASNCYSr: Metabolism (Formation/Degradation) of ProAsnCys | 2 H2O + Prolyl-Asparaginyl-Cysteine <-> asparagine + cysteine + proline | cytosol | - | - | -
THRASNTYRr: Metabolism (Formation/Degradation) of ThrAsntyr | 2 H2O + Threonyl-Asparaginyl-Tyrosine <-> asparagine + threonine + tyrosine | cytosol | - | - | -
VALHISASNr: Metabolism (Formation/Degradation) of ValHisAsn | 2 H2O + Valyl-Histidyl-Asparagine <-> asparagine + histidine + valine | cytosol | - | - | -
ASPHISCYSr: Metabolism (Formation/Degradation) of AspHisCys | 2 H2O + Aspartyl-Histidyl-Cysteine <-> aspartate + cysteine + histidine | cytosol | - | - | -
ASPGLUr: Metabolism (Formation/Degradation) of AspGlu | H2O + Aspartyl-Glutamate <-> aspartate + glutamate | cytosol | - | - | -
ASPGLUPROr: Metabolism (Formation/Degradation) of AspGluPro | 2 H2O + Aspartyl-Glutamyl-Proline <-> aspartate + glutamate + proline | cytosol | - | - | -
ASPGLUTRPr: Metabolism (Formation/Degradation) of AspGluTrp | 2 H2O + Aspartyl-Glutamyl-Tryptophan <-> aspartate + glutamate + tryptophan | cytosol | - | - | -
ASPHISPROr: Metabolism (Formation/Degradation) of AspHisPro | 2 H2O + Aspartyl-Histidyl-Proline <-> aspartate + histidine + proline | cytosol | - | - | -
ASPLYSGLUr: Metabolism (Formation/Degradation) of AspLysGlu | 2 H2O + Aspartyl-Lysyl-Glutamate <-> aspartate + glutamate + lysine | cytosol | - | - | -
ASPLYSHISr: Metabolism (Formation/Degradation) of AspLysHis | 2 H2O + Aspartyl-Lysyl-Histidine <-> aspartate + histidine + lysine | cytosol | - | - | -
ASPMETASPr: Metabolism (Formation/Degradation) of AspMetAsp | 2 H2O + Aspartyl-Methionyl-Aspartate <-> 2 aspartate + methionine | cytosol | - | - | -
ASPPROLYSr: Metabolism (Formation/Degradation) of AspProLys | 2 H2O + Aspartyl-Prolyl-Lysine <-> aspartate + lysine + proline | cytosol | - | - | -
CYSASPPHEr: Metabolism (Formation/Degradation) of CysAspPhe | 2 H2O + Cystyl-Aspartyl-Phenylalanine <-> aspartate + cysteine + phenylalanine | cytosol | - | - | -
HISASPr: Metabolism (Formation/Degradation) of HisAsp | H2O + Histidyl-Aspartate <-> aspartate + histidine | cytosol | - | - | -
ILEASPr: Metabolism (Formation/Degradation) of IleAsp | H2O + Isolecyl-Aspartate <-> aspartate + isoleucine | cytosol | - | - | -
LEUASPLYSr: Metabolism (Formation/Degradation) of LeuAspLys | 2 H2O + Leucyl-Aspartyl-Lysine <-> aspartate + leucine + lysine | cytosol | - | - | -
PHEASPr: Metabolism (Formation/Degradation) of PheAsp | H2O + Phenylalanyl-Aspartate <-> aspartate + phenylalanine | cytosol | - | - | -
PHELEUASPr: Metabolism (Formation/Degradation) of PheLeuAsp | 2 H2O + Phenylalanyl-Leucyl-Aspartate <-> aspartate + leucine + phenylalanine | cytosol | - | - | -
TRPASPASPr: Metabolism (Formation/Degradation) of TrpAspAsp | 2 H2O + Tryptophanyl-Aspartyl-Aspartate <-> 2 aspartate + tryptophan | cytosol | - | - | -
TRPVALASPr: Metabolism (Formation/Degradation) of TrpValAsp | 2 H2O + Tryptophanyl-Valyl-Aspartate <-> aspartate + tryptophan + valine | cytosol | - | - | -
TRPGLYASPr: Metabolism (Formation/Degradation) of TrpGlyAsp | 2 H2O + Tryptophanyl-Glycyl-Aspartate <-> aspartate + glycine + tryptophan | cytosol | - | - | -
GLYHISLYSr: Metabolism (Formation/Degradation) of GlyHisLys | 2 H2O + Glycyl-Histidyl-Lysine <-> glycine + histidine + lysine | cytosol | - | - | -
GLYLYSCYSr: Metabolism (Formation/Degradation) of GlyLysCys | 2 H2O + Glycyl-Lysyl-Cysteine <-> cysteine + glycine + lysine | cytosol | - | - | -
CYSCYSr: Metabolism (Formation/Degradation) of CysCys | H2O + Cystyl-Cysteine <-> 2 cysteine | cytosol | - | - | -
CYSGLNMETr: Metabolism (Formation/Degradation) of CysGlnMet | 2 H2O + Cystyl-Glutaminyl-Methionine <-> cysteine + glutamine + methionine | cytosol | - | - | -
CYSGLUHISr: Metabolism (Formation/Degradation) of CysGluHis | 2 H2O + Cystyl-Glutamyl-Histidine <-> cysteine + glutamate + histidine | cytosol | - | - | -
CYSGLUTRPr: Metabolism (Formation/Degradation) of CysGluTrp | 2 H2O + Cystyl-Glutamyl-Tryptophan <-> cysteine + glutamate + tryptophan | cytosol | - | - | -
CYSLEUTHRr: Metabolism (Formation/Degradation) of CysLeuThr | 2 H2O + Cystyl-Leucyl-Threonine <-> cysteine + leucine + threonine | cytosol | - | - | -
HISCYSCYSr: Metabolism (Formation/Degradation) of HisCysCys | 2 H2O + Histidyl-Cystyl-Cysteine <-> 2 cysteine + histidine | cytosol | - | - | -
LYSCYSHISr: Metabolism (Formation/Degradation) of LysCysHis | 2 H2O + Lysyl-Cysteinyl-Histidine <-> cysteine + histidine + lysine | cytosol | - | - | -
PROCYSr: Metabolism (Formation/Degradation) of ProCys | H2O + Prolyl-Cysteine <-> cysteine + proline | cytosol | - | - | -
TYRCYSGLYr: Metabolism (Formation/Degradation) of TyrCysGly | 2 H2O + Tyrosyl-Cysteinyl-Glycine <-> cysteine + glycine + tyrosine | cytosol | - | - | -
TYRCYSTHRr: Metabolism (Formation/Degradation) of TyrCysThr | 2 H2O + Tyrosyl-Cysteinyl-Threonine <-> cysteine + threonine + tyrosine | cytosol | - | - | -
GLUTHRr: Metabolism (Formation/Degradation) of GluThr | H2O + Glutamyl-Threonine <-> glutamate + threonine | cytosol | - | - | -
GLNPROGLUr: Metabolism (Formation/Degradation) of GlnProGlu | 2 H2O + Glutaminyl-Prolyl-Glutamate <-> glutamate + glutamine + proline | cytosol | - | - | -
GLNTRPGLUr: Metabolism (Formation/Degradation) of GlnTrpGlu | 2 H2O + Glutaminyl-Tryptophanyl-Glutamate <-> glutamate + glutamine + tryptophan | cytosol | - | - | -
GLUGLUr: Metabolism (Formation/Degradation) of GluGlu | H2O + Glutamyl-Glutamate <-> 2 glutamate | cytosol | - | - | -
GLUILELYSr: Metabolism (Formation/Degradation) of GluIleLys | 2 H2O + Glutamyl-Isoleucyl-Lysine <-> glutamate + isoleucine + lysine | cytosol | - | - | -
GLULEUr: Metabolism (Formation/Degradation) of GluLeu | H2O + Glutamyl-Leucine <-> glutamate + leucine | cytosol | - | - | -
GLUMETr: Metabolism (Formation/Degradation) of GluMet | H2O + Glutamyl-Methionine <-> glutamate + methionine | cytosol | - | - | -
GLUMETHISr: Metabolism (Formation/Degradation) of GluMetHis | 2 H2O + Glutamyl-Methioninyl-Histidine <-> glutamate + histidine + methionine | cytosol | - | - | -
GLUTHRLYSr: Metabolism (Formation/Degradation) of GluThrLys | 2 H2O + Glutamyl-Threonyl-Lysine <-> glutamate + lysine + threonine | cytosol | - | - | -
HISGLUr: Metabolism (Formation/Degradation) of HisGlu | H2O + Histidyl-Glutamate <-> glutamate + histidine | cytosol | - | - | -
HISGLUGLNr: Metabolism (Formation/Degradation) of HisGluGln | 2 H2O + Histidyl-Glutamyl-Glutamine <-> glutamate + glutamine + histidine | cytosol | - | - | -
HISLYSGLUr: Metabolism (Formation/Degradation) of HisLysGlu | 2 H2O + Histidyl-Lysyl-Glutamate <-> glutamate + histidine + lysine | cytosol | - | - | -
ILEGLNGLUr: Metabolism (Formation/Degradation) of IleGlnGlu | 2 H2O + Isolecyl-Glutaminyl-Glutamate <-> glutamate + glutamine + isoleucine | cytosol | - | - | -
LYSGLUGLUr: Metabolism (Formation/Degradation) of LysGluGlu | 2 H2O + Lysyl-Glutamyl-Glutamate <-> 2 glutamate + lysine | cytosol | - | - | -
PROGLULYSr: Metabolism (Formation/Degradation) of ProGluLys | 2 H2O + Prolyl-Glutamatsyl-Lysine <-> glutamate + lysine + proline | cytosol | - | - | -
SERGLYGLUr: Metabolism (Formation/Degradation) of SerGlyGlu | 2 H2O + Seryl-Glycyl-Glutamate <-> glutamate + glycine + serine | cytosol | - | - | -
THRGLNGLUr: Metabolism (Formation/Degradation) of ThrGlnGlu | 2 H2O + Threonyl-Glutaminyl-Glutamate <-> glutamate + glutamine + threonine | cytosol | - | - | -
TRPGLUGLYr: Metabolism (Formation/Degradation) of TrpGluGly | 2 H2O + Tryptophanyl-Glutamyl-Glycine <-> glutamate + glycine + tryptophan | cytosol | - | - | -
TRPGLULEUr: Metabolism (Formation/Degradation) of TrpGluLeu | 2 H2O + Tryptophanyl-Glutamyl-Leucine <-> glutamate + leucine + tryptophan | cytosol | - | - | -
TRPGLUPROr: Metabolism (Formation/Degradation) of TrpGluPro | 2 H2O + Tryptophanyl-Glutamyl-Proline <-> glutamate + proline + tryptophan | cytosol | - | - | -
TRPGLUTYRr: Metabolism (Formation/Degradation) of TrpGlutyr | 2 H2O + Tryptophanyl-Glutamyl-Tyrosine <-> glutamate + tryptophan + tyrosine | cytosol | - | - | -
TRPTHRGLUr: Metabolism (Formation/Degradation) of TrpThrGlu | 2 H2O + Tryptophanyl-Threonyl-Glutamate <-> glutamate + threonine + tryptophan | cytosol | - | - | -
TYRGLUr: Metabolism (Formation/Degradation) of TyrGlu | H2O + Tyrosyl-Glutamate <-> glutamate + tyrosine | cytosol | - | - | -
GLNTYRLEUr: Metabolism (Formation/Degradation) of GlntyrLeu | 2 H2O + Glutaminyl-Tyrosyl-Leucine <-> glutamine + leucine + tyrosine | cytosol | - | - | -
GLNHISHISr: Metabolism (Formation/Degradation) of GlnHisHis | 2 H2O + Glutaminyl-Histidyl-Histidine <-> glutamine + 2 histidine | cytosol | - | - | -
GLNHISLYSr: Metabolism (Formation/Degradation) of GlnHisLys | 2 H2O + Glutaminyl-Histidyl-Lysine <-> glutamine + histidine + lysine | cytosol | - | - | -
GLNLYSLYSr: Metabolism (Formation/Degradation) of GlnLysLys | 2 H2O + Glutaminyl-Lysyl-Lysine <-> glutamine + 2 lysine | cytosol | - | - | -
GLNLYSTRPr: Metabolism (Formation/Degradation) of GlnLysTrp | 2 H2O + Glutaminyl-Lysyl-Tryptophan <-> glutamine + lysine + tryptophan | cytosol | - | - | -
HISMETGLNr: Metabolism (Formation/Degradation) of HisMetGln | 2 H2O + Histidyl-Methionyl-Glutamine <-> glutamine + histidine + methionine | cytosol | - | - | -
LYSGLNPHEr: Metabolism (Formation/Degradation) of LysGlnPhe | 2 H2O + Lysyl-Glutaminyl-Phenylalanine <-> glutamine + lysine + phenylalanine | cytosol | - | - | -
METGLNTYRr: Metabolism (Formation/Degradation) of MetGlntyr | 2 H2O + Methionyl-Glutaminyl-Tyrosine <-> glutamine + methionine + tyrosine | cytosol | - | - | -
PHEGLNPHEr: Metabolism (Formation/Degradation) of PheGlnPhe | 2 H2O + Phenylalanyl-Glutaminyl-Phenylalanine <-> glutamine + 2 phenylalanine | cytosol | - | - | -
PHETYRGLNr: Metabolism (Formation/Degradation) of PhetyrGln | 2 H2O + Phenylalanyl-Tyrosinyl-Glutamine <-> glutamine + phenylalanine + tyrosine | cytosol | - | - | -
PROGLNPROr: Metabolism (Formation/Degradation) of ProGlnPro | 2 H2O + Prolyl-Glutaminyl-Proline <-> glutamine + 2 proline | cytosol | - | - | -
PROVALGLNr: Metabolism (Formation/Degradation) of ProValGln | 2 H2O + Prolyl-Valyl-Glutamine <-> glutamine + proline + valine | cytosol | - | - | -
THRGLNTYRr: Metabolism (Formation/Degradation) of ThrGlntyr | 2 H2O + Threonyl-Glutaminyl-Tyrosine <-> glutamine + threonine + tyrosine | cytosol | - | - | -
TRPGLNGLNr: Metabolism (Formation/Degradation) of TrpGlnGln | 2 H2O + Tryptophanyl-Glutaminyl-Glutamine <-> 2 glutamine + tryptophan | cytosol | - | - | -
TRPTYRGLNr: Metabolism (Formation/Degradation) of TrptyrGln | 2 H2O + Tryptophanyl-Tyrosyl-Glutamine <-> glutamine + tryptophan + tyrosine | cytosol | - | - | -
HISTRPHISr: Metabolism (Formation/Degradation) of HisTrpHis | 2 H2O + Histidyl-Tryptophanyl-Histidine <-> 2 histidine + tryptophan | cytosol | - | - | -
GLYVALHISr: Metabolism (Formation/Degradation) of GlyValHis | 2 H2O + Glycyl-Valyl-Histidine <-> glycine + histidine + valine | cytosol | - | - | -
GLYLYSPHEr: Metabolism (Formation/Degradation) of GlyLysPhe | 2 H2O + Glycyl-Lysyl-Phenylalanine <-> glycine + lysine + phenylalanine | cytosol | - | - | -
GLYTYRLYSr: Metabolism (Formation/Degradation) of GlytyrLys | 2 H2O + Glycyl-Tyrosyl-Lysine <-> glycine + lysine + tyrosine | cytosol | - | - | -
HISGLYLYSr: Metabolism (Formation/Degradation) of HisGlyLys | 2 H2O + Histidyl-Lysyl-Lysine <-> glycine + histidine + lysine | cytosol | - | - | -
TRPGLYVALr: Metabolism (Formation/Degradation) of TrpGlyVal | 2 H2O + Tryptophanyl-Glycyl-Valine <-> glycine + tryptophan + valine | cytosol | - | - | -
ILETRPTYRr: Metabolism (Formation/Degradation) of IleTrptyr | 2 H2O + Isolecyl-Tryptophanyl-Tyrosine <-> isoleucine + tryptophan + tyrosine | cytosol | - | - | -
HISLYSILEr: Metabolism (Formation/Degradation) of HisLysIle | 2 H2O + Histidyl-Lysyl-Isoleucine <-> histidine + isoleucine + lysine | cytosol | - | - | -
HISHISLYSr: Metabolism (Formation/Degradation) of HisHisLys | 2 H2O + Histidyl-Histidyl-Lysine <-> 2 histidine + lysine | cytosol | - | - | -
HISLYSTHRr: Metabolism (Formation/Degradation) of HisLysThr | 2 H2O + Histidyl-Lysyl-Threonine <-> histidine + lysine + threonine | cytosol | - | - | -
HISLYSVALr: Metabolism (Formation/Degradation) of HisLysVal | 2 H2O + Histidyl-Lysyl-Valine <-> histidine + lysine + valine | cytosol | - | - | -
HISMETr: Metabolism (Formation/Degradation) of HisMet | H2O + Histidyl-Methionine <-> histidine + methionine | cytosol | - | - | -
HISPROLYSr: Metabolism (Formation/Degradation) of HisProLys | 2 H2O + Histidyl-Prolyl-Lysine <-> histidine + lysine + proline | cytosol | - | - | -
METHISLYSr: Metabolism (Formation/Degradation) of MetHisLys | 2 H2O + Methionyl-Histidyl-Lysine <-> histidine + lysine + methionine | cytosol | - | - | -
PHELEUHISr: Metabolism (Formation/Degradation) of PheLeuHis | 2 H2O + Phenylalanyl-Leucyl-Histidine <-> histidine + leucine + phenylalanine | cytosol | - | - | -
PROHISr: Metabolism (Formation/Degradation) of ProHis | H2O + Prolyl-Histidine <-> histidine + proline | cytosol | - | - | -
PROHISTYRr: Metabolism (Formation/Degradation) of ProHistyr | 2 H2O + Prolyl-Histidyl-Tyrosine <-> H+ + histidine + proline + tyrosine | cytosol | - | - | -
SERLYSHISr: Metabolism (Formation/Degradation) of SerLysHis | 2 H2O + Seryl-Lysyl-Histidine <-> histidine + lysine + serine | cytosol | - | - | -
SERTRPHISr: Metabolism (Formation/Degradation) of SerTrpHis | 2 H2O + Seryl-Tryptophanyl-Histidine <-> histidine + serine + tryptophan | cytosol | - | - | -
THRHISHISr: Metabolism (Formation/Degradation) of ThrHisHis | 2 H2O + Threonyl-Histidinyl-Histidine <-> 2 histidine + threonine | cytosol | - | - | -
TRPHISMETr: Metabolism (Formation/Degradation) of TrpHisMet | 2 H2O + Tryptophanyl-Histidyl-Methionine <-> histidine + methionine + tryptophan | cytosol | - | - | -
METMETILEr: Metabolism (Formation/Degradation) of MetMetIle | 2 H2O + Methionyl-Methionyl-Isoleucine <-> isoleucine + 2 methionine | cytosol | - | - | -
ILEPROLYSr: Metabolism (Formation/Degradation) of IleProLys | 2 H2O + Isolecyl-Prolyl-Lysine <-> isoleucine + lysine + proline | cytosol | - | - | -
LYSPHEILEr: Metabolism (Formation/Degradation) of LysPheIle | 2 H2O + Lysyl-Phenylalanyl-Isoleucine <-> isoleucine + lysine + phenylalanine | cytosol | - | - | -
LYSTYRILEr: Metabolism (Formation/Degradation) of LystyrIle | 2 H2O + Lysyl-Tyrosyl-Isoleucine <-> isoleucine + lysine + tyrosine | cytosol | - | - | -
TRPILELYSr: Metabolism (Formation/Degradation) of TrpIleLys | 2 H2O + Tryptophanyl-Isoleucyl-Lysine <-> isoleucine + lysine + tryptophan | cytosol | - | - | -
TRPILETRPr: Metabolism (Formation/Degradation) of TrpIleTrp | 2 H2O + Tryptophanyl-Isoleucyl-Tryptophan <-> isoleucine + 2 tryptophan | cytosol | - | - | -
TRPTHRILEr: Metabolism (Formation/Degradation) of TrpThrIle | 2 H2O + Tryptophanyl-Threonyl-Isoleucine <-> isoleucine + threonine + tryptophan | cytosol | - | - | -
PHEPHETHRr: Metabolism (Formation/Degradation) of PhePheThr | 2 H2O + Phenylalanyl-Phenylalaninyl-Threonine <-> 2 phenylalanine + threonine | cytosol | - | - | -
LYSVALPHEr: Metabolism (Formation/Degradation) of LysValPhe | 2 H2O + Lysyl-Valyl-Phenylalanine <-> lysine + phenylalanine + valine | cytosol | - | - | -
LYSLYSLYSr: Metabolism (Formation/Degradation) of LysLysLys | 2 H2O + Lysyl-Lysyl-Lysine <-> 3 lysine | cytosol | - | - | -
LYSVALTRPr: Metabolism (Formation/Degradation) of LysValTrp | 2 H2O + Lysyl-Valyl-Tryptophan <-> lysine + tryptophan + valine | cytosol | - | - | -
PHELYSPROr: Metabolism (Formation/Degradation) of PheLysPro | 2 H2O + Phenylalanyl-Lysyl-Proline <-> lysine + phenylalanine + proline | cytosol | - | - | -
PHETHRLYSr: Metabolism (Formation/Degradation) of PheThrLys | 2 H2O + Phenylalanyl-Threonyl-Lysine <-> lysine + phenylalanine + threonine | cytosol | - | - | -
PHETYRLYSr: Metabolism (Formation/Degradation) of PhetyrLys | 2 H2O + Phenylalanyl-Tyrosinyl-Lysine <-> lysine + phenylalanine + tyrosine | cytosol | - | - | -
PROLYSPROr: Metabolism (Formation/Degradation) of ProLysPro | 2 H2O + Prolyl-Lysyl-Proline <-> lysine + 2 proline | cytosol | - | - | -
PROTRPLYSr: Metabolism (Formation/Degradation) of ProTrpLys | 2 H2O + Prolyl-Tryptophanyl-Lysine <-> lysine + proline + tryptophan | cytosol | - | - | -
SERPHELYSr: Metabolism (Formation/Degradation) of SerPheLys | 2 H2O + Seryl-Phenylalanyl-Lysine <-> lysine + phenylalanine + serine | cytosol | - | - | -
TRPLYSr: Metabolism (Formation/Degradation) of TrpLys | H2O + Tryptophanyl-Lysine <-> lysine + tryptophan | cytosol | - | - | -
VALLYSTYRr: Metabolism (Formation/Degradation) of ValLystyr | 2 H2O + Valyl-Lysyl-Tyrosine <-> lysine + tyrosine + valine | cytosol | - | - | -
LEUTYRTYRr: Metabolism (Formation/Degradation) of Leutyrtyr | 2 H2O + Leucyl-Tyrosyl-Tyrosine <-> leucine + 2 tyrosine | cytosol | - | - | -
LEULEUTRPr: Metabolism (Formation/Degradation) of LeuLeuTrp | 2 H2O + Leucyl-Leucyl-Tryptophan <-> 2 leucine + tryptophan | cytosol | - | - | -
LEUPROr: Metabolism (Formation/Degradation) of LeuPro | H2O + Leucyl-Proline <-> leucine + proline | cytosol | - | - | -
LEUSERTRPr: Metabolism (Formation/Degradation) of LeuSerTrp | 2 H2O + Leucyl-Seryl-Tryptophan <-> leucine + serine + tryptophan | cytosol | - | - | -
LEUTRPr: Metabolism (Formation/Degradation) of LeuTrp | H2O + Leucyl-Tryptophan <-> leucine + tryptophan | cytosol | - | - | -
LEUVALr: Metabolism (Formation/Degradation) of LeuVal | H2O + Leucyl-Valine <-> leucine + valine | cytosol | - | - | -
PHELEUr: Metabolism (Formation/Degradation) of PheLeu | H2O + Phenylalanyl-Leucine <-> leucine + phenylalanine | cytosol | - | - | -
PHETRPLEUr: Metabolism (Formation/Degradation) of PheTrpLeu | 2 H2O + Phenylalanyl-Tryptophanyl-Leucine <-> leucine + phenylalanine + tryptophan | cytosol | - | - | -
TRPLEUVALr: Metabolism (Formation/Degradation) of TrpLeuVal | 2 H2O + Tryptophanyl-Leucyl-Valine <-> leucine + tryptophan + valine | cytosol | - | - | -
TRPPROLEUr: Metabolism (Formation/Degradation) of TrpProLeu | 2 H2O + Tryptophanyl-Prolyl-Leucine <-> leucine + proline + tryptophan | cytosol | - | - | -
VALLEUPHEr: Metabolism (Formation/Degradation) of ValLeuPhe | 2 H2O + Valyl-Leucyl-Phenylalanine <-> leucine + phenylalanine + valine | cytosol | - | - | -
METTRPPHEr: Metabolism (Formation/Degradation) of MetTrpPhe | 2 H2O + Methionyl-Tryptophanyl-Phenylalanine <-> methionine + phenylalanine + tryptophan | cytosol | - | - | -
THRTYRMETr: Metabolism (Formation/Degradation) of ThrtyrMet | 2 H2O + Threonyl-Tyrosyl-Methionine <-> methionine + threonine + tyrosine | cytosol | - | - | -
TRPMETVALr: Metabolism (Formation/Degradation) of TrpMetVal | 2 H2O + Tryptophanyl-Methionyl-Valine <-> methionine + tryptophan + valine | cytosol | - | - | -
TYRVALMETr: Metabolism (Formation/Degradation) of TyrValMet | 2 H2O + Tyrosyl-Valyl-Methionine <-> methionine + tyrosine + valine | cytosol | - | - | -
PHETYRr: Metabolism (Formation/Degradation) of Phetyr | H2O + Phenylalanyl-Tyrosine <-> phenylalanine + tyrosine | cytosol | - | - | -
PHEPHEr: Metabolism (Formation/Degradation) of PhePhe | H2O + Phenylalanyl-Phenylalanine <-> 2 phenylalanine | cytosol | - | - | -
PHESERTRPr: Metabolism (Formation/Degradation) of PheSerTrp | 2 H2O + Phenylalanyl-Seryl-Tryptophan <-> phenylalanine + serine + tryptophan | cytosol | - | - | -
PROPHEr: Metabolism (Formation/Degradation) of ProPhe | H2O + Prolyl-Phenylalanine <-> phenylalanine + proline | cytosol | - | - | -
TRPPHEr: Metabolism (Formation/Degradation) of TrpPhe | H2O + Tryptophanyl-Phenylalanine <-> phenylalanine + tryptophan | cytosol | - | - | -
TYRPHETYRr: Metabolism (Formation/Degradation) of TyrPhetyr | 2 H2O + Tyrosyl-Phenylalanyl-Tyrosine <-> phenylalanine + 2 tyrosine | cytosol | - | - | -
TYRTRPPHEr: Metabolism (Formation/Degradation) of TyrTrpPhe | 2 H2O + Tyrosyl-Tryptophanyl-Phenylalanine <-> phenylalanine + tryptophan + tyrosine | cytosol | - | - | -
VALTRPPHEr: Metabolism (Formation/Degradation) of ValTrpPhe | 2 H2O + Valyl-Tryptophanyl-Phenylalanine <-> phenylalanine + tryptophan + valine | cytosol | - | - | -
PROTRPTHRr: Metabolism (Formation/Degradation) of ProTrpThr | 2 H2O + Prolyl-Tryptophanyl-Threonine <-> proline + threonine + tryptophan | cytosol | - | - | -
PROPROPROr: Metabolism (Formation/Degradation) of ProProPro | 2 H2O + Prolyl-Prolyl-Proline <-> 3 proline | cytosol | - | - | -
TRPPROVALr: Metabolism (Formation/Degradation) of TrpProVal | 2 H2O + Tryptophanyl-Prolyl-Valine <-> proline + tryptophan + valine | cytosol | - | - | -
VALPROTRPr: Metabolism (Formation/Degradation) of ValProTrp | 2 H2O + Valyl-Prolyl-Tryptophan <-> proline + tryptophan + valine | cytosol | - | - | -
TRPGLYLEUr: Metabolism (Formation/Degradation) of TrpGlyLeu | tryptophan + Glycylleucine <-> H2O + Tryptophanyl-Glycyl-Leucine | cytosol | - | - | -
TRPGLYPHEr: Metabolism (Formation/Degradation) of TrpGlyPhe | tryptophan + Glycyl-Phenylalanine <-> H2O + Tryptophanyl-Glycyl-Phenylalanine | cytosol | - | - | -
TRPPROGLYr: Metabolism (Formation/Degradation) of TrpProGly | tryptophan + L-Prolinylglycine <-> H+ + H2O + Tryptophanyl-Prolyl-Glycine | cytosol | - | - | -
TRPSERTYRr: Metabolism (Formation/Degradation) of TrpSertyr | 2 H2O + Tryptophanyl-Seryl-Tyrosine <-> serine + tryptophan + tyrosine | cytosol | - | - | -
TRPTHRTYRr: Metabolism (Formation/Degradation) of TrpThrtyr | 2 H2O + Tryptophanyl-Threonyl-Tyrosine <-> threonine + tryptophan + tyrosine | cytosol | - | - | -
TYRTHRr: Metabolism (Formation/Degradation) of TyrThr | H2O + Tyrosyl-Threonine <-> threonine + tyrosine | cytosol | - | - | -
TRPTYRTYRr: Metabolism (Formation/Degradation) of Trptyrtyr | 2 H2O + Tryptophanyl-Tyrosyl-Tyrosine <-> tryptophan + 2 tyrosine | cytosol | - | - | -
VALTRPVALr: Metabolism (Formation/Degradation) of ValTrpVal | 2 H2O + Valyl-Tryptophanyl-Valine <-> tryptophan + 2 valine | cytosol | - | - | -
VALVALr: Metabolism (Formation/Degradation) of ValVal | H2O + Valyl-Valine <-> 2 valine | cytosol | - | - | -
TYRTYRr: Metabolism (Formation/Degradation) of Tyrtyr | H2O + Tyrosyl-Tyrosine <-> 2 tyrosine | cytosol | - | - | -